Clusters of the STRING functional association network
Organism: Juglans regia
Each line gives the genes, then the name.

LOC108979282, LOC108981808, LOC108982024, LOC108991638, LOC109002331, LOC109011419, LOC109014284, LOC109017328 -> Mixed, incl. WWE domain, and Protein of unknown function DUF829, TMEM53
LOC108995563, LOC108997355, LOC109005506, LOC109006728, LOC109007592, LOC109017311 -> BAR domain, and Protein C2-DOMAIN ABA-RELATED
LOC108979249, LOC108979396, LOC108981172, LOC108983125, LOC108983411, LOC108983798, LOC108985059, LOC108985820, LOC108986461, LOC108987636, LOC108989111, LOC108990543, LOC108992104, LOC108995454, LOC108997074, LOC108997485, LOC108997635, LOC108997696, LOC108998602, LOC108998641, LOC108998967, LOC108998978, LOC109000886, LOC109000889, LOC109001218, LOC109001644, LOC109001777, LOC109001915, LOC109002963, LOC109003105, LOC109003562, LOC109003776, LOC109007071, LOC109009117, LOC109009616, LOC109010905, LOC109012251, LOC109014450, LOC109014464, LOC109015488, LOC109016057, LOC109016008, LOC109016116, LOC109016163, LOC109016652, LOC109019185, LOC109019574, LOC109019990 -> Structural constituent of cytoskeleton, and Microtubule plus-end binding
LOC108979249, LOC108983798, LOC108985059, LOC108985820, LOC108986461, LOC108987636, LOC108995454, LOC108997635, LOC108998602, LOC108998641, LOC109000889, LOC109001218, LOC109001777, LOC109001915, LOC109002963, LOC109003105, LOC109003562, LOC109003776, LOC109009117, LOC109009616, LOC109010905, LOC109014450, LOC109014464, LOC109015488, LOC109016057, LOC109016116, LOC109016163, LOC109016652, LOC109019990 -> Structural constituent of cytoskeleton, and Microtubule plus-end binding
LOC108979249, LOC108983798, LOC108985059, LOC108985820, LOC108995454, LOC108997635, LOC108998602, LOC108998641, LOC109000889, LOC109001218, LOC109001777, LOC109001915, LOC109003562, LOC109003776, LOC109009117, LOC109009616, LOC109014450, LOC109014464, LOC109015488, LOC109016057, LOC109016116, LOC109016163, LOC109019990 -> Microtubule plus-end binding, and Structural constituent of cytoskeleton
LOC108979249, LOC108983798, LOC108985820, LOC108995454, LOC108998602, LOC109001218, LOC109001777, LOC109001915, LOC109003562, LOC109003776, LOC109009616, LOC109014450, LOC109014464, LOC109015488 -> Microtubule plus-end binding, and Tubulin, C-terminal
LOC108985820, LOC108995454, LOC108998602, LOC109001218, LOC109001777, LOC109001915, LOC109009616, LOC109014464 -> Microtubule plus-end binding, and Tubulin, C-terminal
LOC108998641, LOC109016057, LOC109016116, LOC109016163, LOC109019990 -> Tubulin/FtsZ family, GTPase domain, and Structural constituent of cytoskeleton
LOC108979396, LOC108981172, LOC108983125, LOC108983411, LOC108989111, LOC108990543, LOC108992104, LOC108997485, LOC108997696, LOC108998967, LOC109000886, LOC109001644, LOC109007071, LOC109012251, LOC109016008, LOC109019185, LOC109019574 -> Tubulin, C-terminal, and Tubulin binding cofactor A
LOC108981172, LOC108983125, LOC108989111, LOC108990543, LOC108997485, LOC108997696, LOC109000886, LOC109001644, LOC109012251, LOC109016008, LOC109019185, LOC109019574 -> Tubulin, C-terminal, and Rab subfamily of small GTPases
LOC108983125, LOC108989111, LOC108997485, LOC108997696, LOC109012251, LOC109016008 -> Tubulin, C-terminal, and Rab subfamily of small GTPases
LOC108979093, LOC108979360, LOC108979414, LOC108981088, LOC108985411, LOC108987161, LOC108987301, LOC108987683, LOC108991953, LOC108993228, LOC108994403, LOC108994837, LOC108995505, LOC108996466, LOC108999291, LOC108999869, LOC109001336, LOC109003709, LOC109003969, LOC109006224, LOC109011530, LOC109011941, LOC109012958, LOC109013623, LOC109014196, LOC109015051, LOC109022184 -> Dynein complex, and Calcium-binding protein KIC/PBP1/KRP1
LOC108979093, LOC108979360, LOC108979414, LOC108981088, LOC108985411, LOC108987301, LOC108987683, LOC108993228, LOC108994403, LOC108994837, LOC108995505, LOC108996466, LOC108999291, LOC109003709, LOC109003969, LOC109006224, LOC109011530, LOC109011941, LOC109012958, LOC109013623, LOC109015051 -> Dynein light chain type 1, and Trichome birefringence-like family
LOC108979360, LOC108979414, LOC108987301, LOC108987683, LOC108993228, LOC108994403, LOC108994837, LOC108995505, LOC108999291, LOC109003709, LOC109003969, LOC109006224, LOC109011941, LOC109012958, LOC109013623, LOC109015051 -> Dynein light chain type 1
LOC108979360, LOC108979414, LOC108987301, LOC108987683, LOC108994403, LOC108994837, LOC108995505, LOC108999291, LOC109003969, LOC109006224, LOC109013623 -> Dynein light chain type 1
LOC108979360, LOC108979414, LOC108994837, LOC109003969, LOC109013623 -> Dynein
LOC108980102, LOC108980231, LOC108983501, LOC108986598, LOC108987328, LOC108988409, LOC108988514, LOC108989163, LOC108989537, LOC108990737, LOC108993191, LOC108993692, LOC108993719, LOC108994671, LOC108996293, LOC108997261, LOC108997817, LOC108999282, LOC108999586, LOC109000365, LOC109000816, LOC109001960, LOC109003819, LOC109004327, LOC109004563, LOC109007615, LOC109008400, LOC109008497, LOC109008897, LOC109009443, LOC109009960, LOC109011146, LOC109012125, LOC109012667, LOC109013916, LOC109014562, LOC109015324, LOC109016549, LOC109016889, LOC109017021, LOC109017493, LOC109020275, LOC109021746 -> Mixed, incl. Myosin, and Rab subfamily of small GTPases
LOC108980102, LOC108983501, LOC108986598, LOC108987328, LOC108988409, LOC108988514, LOC108989163, LOC108989537, LOC108990737, LOC108993191, LOC108993692, LOC108993719, LOC108996293, LOC108997261, LOC108997817, LOC108999282, LOC108999586, LOC109000365, LOC109000816, LOC109001960, LOC109003819, LOC109004327, LOC109004563, LOC109008400, LOC109008897, LOC109009443, LOC109009960, LOC109011146, LOC109012125, LOC109012667, LOC109013916, LOC109014562, LOC109015324, LOC109017021, LOC109017493, LOC109020275, LOC109021746 -> Mixed, incl. Myosin, and Rab subfamily of small GTPases
LOC108983501, LOC108986598, LOC108987328, LOC108988409, LOC108988514, LOC108989537, LOC108993191, LOC108993719, LOC108996293, LOC108997261, LOC108999282, LOC108999586, LOC109001960, LOC109003819, LOC109004563, LOC109008400, LOC109009443, LOC109011146, LOC109013916, LOC109014562, LOC109017021, LOC109017493, LOC109021746 -> Mixed, incl. Myosin, and Rab subfamily of small GTPases
LOC108986598, LOC108988409, LOC108989537, LOC108993191, LOC108999282, LOC108999586, LOC109001960, LOC109003819, LOC109004563, LOC109008400, LOC109009443, LOC109011146, LOC109013916, LOC109014562, LOC109017493, LOC109021746 -> Myosin. Large ATPases., and EF-Hand 1, calcium-binding site
LOC108986598, LOC108993191, LOC108999586, LOC109001960, LOC109003819, LOC109004563, LOC109009443, LOC109013916, LOC109014562, LOC109017493 -> Mixed, incl. Myosin. Large ATPases., and Calcium-binding protein KIC/PBP1/KRP1
LOC108986598, LOC109001960, LOC109004563, LOC109009443, LOC109017493 -> Mixed, incl. Calcium-binding protein KIC/PBP1/KRP1, and FERM/acyl-CoA-binding protein superfamily
LOC108988409, LOC108989537, LOC108999282, LOC109008400, LOC109011146, LOC109021746 -> EF-Hand 1, calcium-binding site
LOC108980102, LOC108989163, LOC108990737, LOC108993692, LOC108997817, LOC109000365, LOC109004327, LOC109009960, LOC109012125, LOC109012667, LOC109020275 -> Mixed, incl. Myosin N-terminal SH3-like domain, and SPT2 chromatin protein
LOC108990737, LOC108993692, LOC108997817, LOC109000365, LOC109009960, LOC109020275 -> Myosin N-terminal SH3-like domain, and Phosphatase BSL, C-terminal metallophosphatase domain
LOC108982257, LOC108985945, LOC108990039, LOC108990176, LOC108990465, LOC108991095, LOC108991114, LOC108991310, LOC108991330, LOC108992397, LOC108994335, LOC108994928, LOC108995329, LOC108995448, LOC108997367, LOC108997461, LOC108997479, LOC108997497, LOC108997707, LOC108997761, LOC108997762, LOC108999272, LOC109000584, LOC109001552, LOC109003933, LOC109006664, LOC109006697, LOC109007338, LOC109007742, LOC109010159, LOC109010162, LOC109011333, LOC109012184, LOC109012438, LOC109012719, LOC109012791, LOC109015156, LOC109017547, LOC109017580, LOC109018060, LOC109018391, LOC109019928, LOC109021188, LOC109021426 -> Mixed, incl. Calcium-dependent protein kinase activity, and NADPH oxidase Respiratory burst
LOC108982257, LOC108985945, LOC108990039, LOC108990176, LOC108990465, LOC108991095, LOC108991310, LOC108991330, LOC108992397, LOC108994335, LOC108994928, LOC108995329, LOC108995448, LOC108997367, LOC108997461, LOC108997479, LOC108997497, LOC108997707, LOC108997761, LOC108999272, LOC109000584, LOC109001552, LOC109003933, LOC109006664, LOC109006697, LOC109007338, LOC109007742, LOC109010159, LOC109010162, LOC109012438, LOC109012719, LOC109012791, LOC109015156, LOC109017547, LOC109017580, LOC109018060, LOC109019928, LOC109021188, LOC109021426 -> Calcium-dependent protein kinase activity, and NADPH oxidase Respiratory burst
LOC108982257, LOC108990039, LOC108990176, LOC108991095, LOC108991310, LOC108991330, LOC108994928, LOC108995448, LOC108997367, LOC108997461, LOC108997479, LOC108997707, LOC108999272, LOC109001552, LOC109003933, LOC109006664, LOC109006697, LOC109010162, LOC109012438, LOC109012719, LOC109019928, LOC109021188 -> NADPH oxidase Respiratory burst, and Calcium-dependent protein kinase activity
LOC108982257, LOC108990039, LOC108990176, LOC108991095, LOC108991330, LOC108994928, LOC108995448, LOC108997461, LOC108997479, LOC108997707, LOC108999272, LOC109006664, LOC109006697, LOC109010162, LOC109012719, LOC109019928, LOC109021188 -> NADPH oxidase Respiratory burst, and Calcium-dependent protein kinase activity
LOC108990176, LOC108991095, LOC108994928, LOC108997461, LOC108997479, LOC108997707, LOC108999272, LOC109006664, LOC109006697, LOC109010162, LOC109012719, LOC109021188 -> NADPH oxidase Respiratory burst, and Calcium-dependent protein kinase activity
LOC108990176, LOC108991095, LOC108994928, LOC108997479, LOC108999272, LOC109021188 -> NADPH oxidase Respiratory burst, and Calcium-dependent protein kinase activity
LOC108985945, LOC108992397, LOC108994335, LOC108995329, LOC108997497, LOC109000584, LOC109010159, LOC109012791, LOC109017547, LOC109017580, LOC109018060, LOC109021426 -> Mixed, incl. Detection of calcium ion, and Calcium-dependent protein kinase activity
LOC108992397, LOC108995329, LOC109012791, LOC109017547, LOC109018060, LOC109021426 -> Detection of calcium ion, and Calcium-dependent protein kinase activity
LOC108979209, LOC108979429, LOC108983917, LOC108989419, LOC108989713, LOC108992300, LOC108992563, LOC108993157, LOC108995426, LOC109002865, LOC109009538, LOC109009908, LOC109013495, LOC109019449, LOC109020750, LOC109021470 -> Mixed, incl. Smooth Muscle Contraction, and Plant mobile domain
LOC108979429, LOC108983917, LOC108989419, LOC108992300, LOC108992563, LOC108993157, LOC109002865, LOC109009538, LOC109009908, LOC109019449, LOC109020750 -> Mixed, incl. Smooth Muscle Contraction, and Plant mobile domain
LOC108983917, LOC108989419, LOC108992300, LOC109009538, LOC109009908, LOC109020750 -> Smooth Muscle Contraction, and Plant mobile domain
LOC108983002, LOC108989225, LOC108989435, LOC108993592, LOC109000823, LOC109004949, LOC109006949, LOC109007813, LOC109017487, LOC109019851, LOC109020491 -> Mostly uncharacterized, incl. Centriole, and EF hand associated
LOC108989225, LOC108989435, LOC108993592, LOC109000823, LOC109007813, LOC109019851 -> Mixed, incl. Centriole, and EF hand associated
LOC108990180, LOC109000628, LOC109013086, LOC109013389, LOC109014748, LOC109019707 -> Nickel cation binding
LOC108979215, LOC108980221, LOC108981276, LOC108982595, LOC108983535, LOC108986209, LOC108986802, LOC108987310, LOC108987996, LOC108989451, LOC108989824, LOC108990452, LOC108990622, LOC108991182, LOC108991928, LOC108992572, LOC108993300, LOC108993439, LOC108993648, LOC108995699, LOC108995697, LOC108995990, LOC108996834, LOC108997691, LOC108998488, LOC108999100, LOC108999278, LOC109000924, LOC109000952, LOC109001197, LOC109002955, LOC109004408, LOC109004407, LOC109006599, LOC109007112, LOC109007340, LOC109007349, LOC109007358, LOC109008531, LOC109008664, LOC109009949, LOC109010042, LOC109010147, LOC109010441, LOC109011240, LOC109011251, LOC109012009, LOC109012643, LOC109012724, LOC109013185, LOC109017256, LOC109018124, LOC109018729, LOC109019166, LOC109019310, LOC109020475, LOC109021679, LOC109021847, LOC109022137 -> Mixed, incl. Small GTPase mediated signal transduction, and Formin Homology 2 Domain
